Organism: Treponema primitia ZAS-2. Proteins placed by automatic annotation (unreviewed entries).

Member: starch synthase (EC 2.4.1.21). Genes: glgA (TREPR_2124, F5YJ70)
  [(1->4)-alpha-D-glucosyl](n) + ADP-alpha-D-glucose = [(1->4)-alpha-D-glucosyl](n+1) + ADP + H(+) [RHEA:18189]

Pathway: glycogen biosynthesis (glycan biosynthesis) in Treponema primitia ZAS-2.
